Organism: Chara braunii
Source: MapMan bin assignment (PLAZA 5.0)

Genes assigned to this bin (2):
- CBR_g23473
- CBR_g46700

MapMan bin: Lipid metabolism > fatty acid biosynthesis > fatty acid desaturation > delta-7/delta-9 fatty acid desaturase (FAD5/ADS)
Identifier: 5.1.7.5
Parent bin: Lipid metabolism > fatty acid biosynthesis > fatty acid desaturation
